# FoxO signaling pathway - Marmota marmota marmota (Alpine marmot)
KEGG pathway mmma04068
Organism: Marmota marmota marmota (Alpine marmot) (Eukaryotes > Animals > Mammals > Rodents)
Derived from the reference map by orthology, which does not show that the pathway is active here.
Class: Environmental Information Processing > Signal transduction

Interactions and regulation (reference wiring, genes placed by orthology):
* Key: -> activation, -| inhibition, => induced expression, =| repressed expression, --- binding, -+- dissociation, ..> indirect effect, -/- lost interaction, ... state change.
* Tgfb1/Tgfb2/Tgfb3 -> Tgfbr1/Tgfbr2
* Tgfbr1/Tgfbr2 -> Smad3
* ADP -> Stk11
* Stk11 -> Prkaa2 group (Prkaa2, Prkaa1, Prkab2, Prkab1, Prkag3, Prkag1, Prkag2, 107151439 [PRKAG]); Foxo1 group (Foxo1, Foxo3, Foxo4, 107136379 [FOXO1]) (phosphorylation)
* Prkaa2 group -> Foxo1 group (phosphorylation)
* AMP -> Stk11
* Smad4 -> Smad3
* Mapk8 group (Mapk8, Mapk10, Mapk9, 107144171 [JNK]) -> Foxo1 group (phosphorylation)
* Stk4 -> Foxo1 group (phosphorylation)
* Nlk -| Foxo1 group (phosphorylation)
* Igf1 -> Igf1r
* Igf1r -> Irs1/Irs2/107146610 [IRS3]
* Irs1/Irs2/107146610 [IRS3] -> Pik3cb group (Pik3cb, Pik3ca, Pik3cd, Pik3r1, Pik3r3, Pik3r2)
* Pik3cb group -> Phosphatidylinositol-3,4,5-trisphosphate
* Phosphatidylinositol-3,4,5-trisphosphate -> Pdpk1
* Pdpk1 -> Chuk/Ikbkb; Akt3/Akt1/Akt2; Sgk1/Sgk2/Sgk3 (phosphorylation)
* Sgk1/Sgk2/Sgk3 -| Foxo1 group (phosphorylation)
* Akt3/Akt1/Akt2 -> Chuk/Ikbkb (phosphorylation)
* Akt3/Akt1/Akt2 -| Foxo1 group (phosphorylation)
* Chuk/Ikbkb -| Foxo1 group (phosphorylation)
* Chuk/Ikbkb -| Pten
* Pten -| Phosphatidylinositol-3,4,5-trisphosphate (dephosphorylation)
* Ins -> Insr
* Insr -> Irs1/Irs2/107146610 [IRS3]
* Setd7 -| Foxo1 group (methylation)
* L-Glutamate -> Grm1
* Grm1 --- Homer3/Homer2/Homer1; Agap2
* Homer3/Homer2/Homer1 -> Pik3cb group (indirect effect)
* Agap2 -> Pik3cb group (indirect effect)
* Il6 -> Stat3 (indirect effect)
* Stat3 -> Foxo1 group
* Il10 -> Stat3 (indirect effect)
* Csnk1e -> Foxo1 group (phosphorylation)
* Mapk14 group (Mapk14, Mapk13, 107134469 [P38], 107134485 [P38], 107160230 [P38]) -> Foxo1 group (phosphorylation)
* Cdk2 -| Foxo1 group (phosphorylation)
* Prmt1 -> Foxo1 group (methylation)
* Usp7 -| Foxo1 group
* Foxo1 group => Ccnb1/Ccnb2/Ccnb3; Ccnd1/Ccnd2; Ccng2; 107147875 [CDKN2B]; Cdkn2d; Cdkn1a; Cdkn1b; Rbl2; Plk1 group (Plk1, Plk2, Plk3, Plk4, 107135287 [PLK4], 107135293 [PLK4]); Gadd45a/Gadd45b/Gadd45g; Faslg; Bcl2l11; Tnfsf10; Bcl6; Bnip3; Atg12/107135893 [ATG12]/107143343 [ATG12]; Gabarapl2/Gabarap; Cat; Sod2; Atm; Pck1/Pck2; G6pc2/G6pc3/G6pc1; Il7r; S1pr1; Rag1/Rag2; Fbxo32/Fbxo25; Depp1
* Egf -> Egfr
* Egfr -> Grb2
* Grb2 -> Sos1/Sos2
* Sos1/Sos2 -> Hras/Kras/Nras
* Hras/Kras/Nras -> Braf/Raf1/Araf
* Braf/Raf1/Araf -> Map2k1/Map2k2 (phosphorylation)
* Map2k1/Map2k2 -> Mapk3/Mapk1 (phosphorylation)
* Mapk3/Mapk1 -| Foxo1 group (phosphorylation)

Genes:
* Pik3cb (107143149): phosphatidylinositol 4,5-bisphosphate 3-kinase catalytic subunit beta isoform isoform X1 [K00922; EC 2.7.1.153]
* Pik3ca (107149519): phosphatidylinositol 4,5-bisphosphate 3-kinase catalytic subunit alpha isoform [K00922; EC 2.7.1.153]
* Pik3cd (107155522): phosphatidylinositol 4,5-bisphosphate 3-kinase catalytic subunit delta isoform isoform X1 [K00922; EC 2.7.1.153]
* G6pc2 (107136902): glucose-6-phosphatase 2 isoform X1 [K01084; EC 3.1.3.9]
* G6pc3 (107150526): glucose-6-phosphatase 3 isoform X1 [K01084; EC 3.1.3.9]
* G6pc1 (107150546): glucose-6-phosphatase catalytic subunit 1 [K01084; EC 3.1.3.9]
* Pten (107153335): phosphatidylinositol 3,4,5-trisphosphate 3-phosphatase and dual-specificity protein phosphatase PTEN isoform X1 [K01110; EC 3.1.3.16, 3.1.3.48, 3.1.3.67]
* Pck1 (107137458): phosphoenolpyruvate carboxykinase, cytosolic [GTP] isoform X1 [K01596; EC 4.1.1.32]
* Pck2 (107147855): phosphoenolpyruvate carboxykinase [GTP], mitochondrial [K01596; EC 4.1.1.32]
* Cdk2 (107140193): cyclin-dependent kinase 2 isoform X1 [K02206; EC 2.7.11.22]
* Pik3r1 (107139438): phosphatidylinositol 3-kinase regulatory subunit alpha isoform X2 [K02649]
* Pik3r3 (107141811): phosphatidylinositol 3-kinase regulatory subunit gamma [K02649]
* Pik3r2 (107145061): phosphatidylinositol 3-kinase regulatory subunit beta [K02649]
* Hras (107157108): GTPase HRas isoform X1 [K02833]
* Sos1 (107137015): son of sevenless homolog 1 [K03099]
* Sos2 (107143517): son of sevenless homolog 2 [K03099]
* Cat (107135748): catalase [K03781; EC 1.11.1.6]
* Skp2 (107151118): S-phase kinase-associated protein 2 isoform X2 [K03875]
* S1pr1 (107156558): sphingosine 1-phosphate receptor 1 [K04288]
* Egf (107141390): LOW QUALITY PROTEIN: pro-epidermal growth factor [K04357]
* Egfr (107146095): epidermal growth factor receptor isoform X1 [K04361; EC 2.7.10.1]
* Grb2 (107157785): growth factor receptor-bound protein 2 [K04364]
* Braf (107149118): serine/threonine-protein kinase B-raf isoform X7 [K04365; EC 2.7.11.1]
* Raf1 (107150090): RAF proto-oncogene serine/threonine-protein kinase isoform X2 [K04366; EC 2.7.11.1]
* Map2k1 (107138000): dual specificity mitogen-activated protein kinase kinase 1 isoform X1 [K04368; EC 2.7.12.2]
* Map2k2 (107157283): dual specificity mitogen-activated protein kinase kinase 2 [K04369; EC 2.7.12.2]
* Mapk3 (107146562): mitogen-activated protein kinase 3 [K04371; EC 2.7.11.24]
* Mapk1 (107154676): mitogen-activated protein kinase 1 [K04371; EC 2.7.11.24]
* Tgfbr2 (107145534): TGF-beta receptor type-2 isoform X1 [K04388; EC 2.7.11.30]
* Faslg (107147374): tumor necrosis factor ligand superfamily member 6 [K04389]
* Gadd45a (107146405): growth arrest and DNA damage-inducible protein GADD45 alpha [K04402]
* Gadd45b (107157267): growth arrest and DNA damage-inducible protein GADD45 beta [K04402]
* Gadd45g (107157608): growth arrest and DNA damage-inducible protein GADD45 gamma [K04402]
* Stk4 (107136512): serine/threonine-protein kinase 4 isoform X1 [K04411]
* 107144171: LOW QUALITY PROTEIN: mitogen-activated protein kinase 8-like [K04440; EC 2.7.11.24]
* Mapk8 (107153372): mitogen-activated protein kinase 8 isoform X1 [K04440; EC 2.7.11.24]
* Mapk10 (107153644): mitogen-activated protein kinase 10 isoform X1 [K04440; EC 2.7.11.24]
* Mapk9 (107159793): mitogen-activated protein kinase 9 isoform X1 [K04440; EC 2.7.11.24]
* 107134469: mitogen-activated protein kinase 12 isoform X1 [K04441; EC 2.7.11.24]
* 107134485: mitogen-activated protein kinase 11 [K04441; EC 2.7.11.24]
* Mapk14 (107143838): mitogen-activated protein kinase 14 isoform X1 [K04441; EC 2.7.11.24]
* Mapk13 (107143841): mitogen-activated protein kinase 13 isoform X3 [K04441; EC 2.7.11.24]
* 107160230: mitogen-activated protein kinase 12-like isoform X1 [K04441; EC 2.7.11.24]
* Akt3 (107140468): RAC-gamma serine/threonine-protein kinase isoform X2 [K04456; EC 2.7.11.1]
* Akt1 (107151082): RAC-alpha serine/threonine-protein kinase isoform X1 [K04456; EC 2.7.11.1]
* Akt2 (107151462): RAC-beta serine/threonine-protein kinase isoform X1 [K04456; EC 2.7.11.1]
* Chuk (107149793): inhibitor of nuclear factor kappa-B kinase subunit alpha isoform X1 [K04467; EC 2.7.11.10]
* Nlk (107155275): serine/threonine-protein kinase NLK isoform X1 [K04468; EC 2.7.11.24]
* Crebbp (107146666): CREB-binding protein isoform X1 [K04498; EC 2.3.1.48]
* Ep300 (107155853): histone acetyltransferase p300 isoform X1 [K04498; EC 2.3.1.48]
* Smad4 (107139501): mothers against decapentaplegic homolog 4 isoform X1 [K04501]
* Ccnd1 (107156886): G1/S-specific cyclin-D1 [K04503]
* Ins (107157066): insulin [K04526]
* Insr (107157473): insulin receptor isoform X1 [K04527; EC 2.7.10.1]
* Sod2 (107153122): superoxide dismutase [Mn], mitochondrial [K04564; EC 1.15.1.1]
* Grm1 (107156011): metabotropic glutamate receptor 1 [K04603]
* Tgfbr1 (107147762): TGF-beta receptor type-1 isoform X2 [K04674; EC 2.7.11.30]
* 107147875: cyclin-dependent kinase inhibitor 2A-like [K04685]
* Stat3 (107150570): signal transducer and activator of transcription 3 isoform X1 [K04692]
* Tnfsf10 (107149480): tumor necrosis factor ligand superfamily member 10 [K04721]
* Atm (107145701): serine-protein kinase ATM [K04728; EC 2.7.11.1]
* Il7r (107151121): LOW QUALITY PROTEIN: interleukin-7 receptor subunit alpha [K05072]
* Igf1r (107148359): insulin-like growth factor 1 receptor [K05087; EC 2.7.10.1]
* Il6 (107146026): interleukin-6 [K05405]
* Il10 (107140606): interleukin-10 [K05443]
* Igf1 (107139962): insulin-like growth factor I isoform X1 [K05459]
* Ccnb1 (107139435): G2/mitotic-specific cyclin-B1 [K05868]
* Pdpk1 (107146703): 3-phosphoinositide-dependent protein kinase 1 [K06276; EC 2.7.11.1]
* Cdkn2d (107145184): cyclin-dependent kinase inhibitor 2D [K06623]
* Cdkn1b (107152676): cyclin-dependent kinase inhibitor 1B [K06624]
* Cdkn1a (107143854): cyclin-dependent kinase inhibitor 1 [K06625]
* Plk1 (107146870): serine/threonine-protein kinase PLK1 isoform X1 [K06631; EC 2.7.11.21]
* Mdm2 (107139728): E3 ubiquitin-protein ligase Mdm2 [K06643; EC 2.3.2.27]
* 107153032: E3 ubiquitin-protein ligase Mdm2-like [K06643; EC 2.3.2.27]
* 107158442: LOW QUALITY PROTEIN: E3 ubiquitin-protein ligase Mdm2-like [K06643; EC 2.3.2.27]
* Irs2 (107140739): insulin receptor substrate 2 [K07187]
* Slc2a4 (107157976): solute carrier family 2, facilitated glucose transporter member 4 [K07191]
* Prkaa2 (107141439): 5'-AMP-activated protein kinase catalytic subunit alpha-2 [K07198; EC 2.7.11.31]
* Prkaa1 (107146329): 5'-AMP-activated protein kinase catalytic subunit alpha-1 isoform X1 [K07198; EC 2.7.11.31]
* Prkab2 (107158637): 5'-AMP-activated protein kinase subunit beta-2 isoform X2 [K07199]
* Prkab1 (107158690): 5'-AMP-activated protein kinase subunit beta-1 [K07199]
* Prkag3 (107138705): 5'-AMP-activated protein kinase subunit gamma-3 [K07200]
* Prkag1 (107148597): 5'-AMP-activated protein kinase subunit gamma-1 isoform X1 [K07200]
* Prkag2 (107148919): 5'-AMP-activated protein kinase subunit gamma-2 isoform X1 [K07200]
* 107151439: 5'-AMP-activated protein kinase, regulatory gamma subunit [K07200]
* 107136379: forkhead box protein O1 [K07201]
* Foxo1 (107140789): forkhead box protein O1 [K07201]
* Ikbkb (107159633): inhibitor of nuclear factor kappa-B kinase subunit beta isoform X1 [K07209; EC 2.7.11.10]
* Stk11 (107157242): serine/threonine-protein kinase STK11 isoform X2 [K07298; EC 2.7.11.1]
* Kras (107152729): GTPase KRas isoform X1 [K07827]
* Nras (107156178): GTPase NRas [K07828]
* 107135893: ubiquitin-like protein ATG12 [K08336]
* 107143343: ubiquitin-like protein ATG12 [K08336]
* Atg12 (107144646): ubiquitin-like protein ATG12 isoform X1 [K08336]
* Gabarapl2 (107150894): gamma-aminobutyric acid receptor-associated protein-like 2 isoform X2 [K08341]
* Gabarap (107157974): gamma-aminobutyric acid receptor-associated protein isoform X1 [K08341]
* Araf (107144326): serine/threonine-protein kinase A-Raf isoform X1 [K08845; EC 2.7.11.1]
* Plk2 (107151873): serine/threonine-protein kinase PLK2 [K08861; EC 2.7.11.21]
* Plk3 (107141837): serine/threonine-protein kinase PLK3 [K08862; EC 2.7.11.21]
* 107135287: serine/threonine-protein kinase PLK4-like [K08863; EC 2.7.11.21]
* 107135293: serine/threonine-protein kinase PLK4-like [K08863; EC 2.7.11.21]
* Plk4 (107136582): serine/threonine-protein kinase PLK4 isoform X1 [K08863; EC 2.7.11.21]
* Csnk1e (107139865): casein kinase I isoform X1 [K08960; EC 2.7.11.1]
* Foxo3 (107154329): forkhead box protein O3 [K09408]
* Ccng2 (107153701): cyclin G2 [K10146]
* Ccnd2 (107154990): G1/S-specific cyclin-D2 [K10151]
* Fbxo32 (107142902): F-box protein 25/32 [K10305]
* Fbxo25 (107158196): F-box protein 25/32 [K10305]
* Rag1 (107134509): V(D)J recombination-activating protein 1 [K10628; EC 2.3.2.27]
* Rag2 (107135762): recombination-activating protein 2 [K10988]
* Sirt1 (107154762): NAD-dependent protein deacetylase sirtuin-1 [K11411; EC 2.3.1.286]
* Setd7 (107136774): histone-lysine N-methyltransferase SETD7 [K11431; EC 2.1.1.364]
* Prmt1 (107151237): protein arginine N-methyltransferase 1 isoform X1 [K11434; EC 2.1.1.319]
* Usp7 (107146629): ubiquitin carboxyl-terminal hydrolase 7 isoform X2 [K11838; EC 3.4.19.12]
* Foxo4 (107155681): forkhead box protein O4 [K12358]
* Sgk1 (107155549): serine/threonine-protein kinase Sgk1 isoform X2 [K13302; EC 2.7.11.1]
* Sgk2 (107137968): serine/threonine-protein kinase Sgk2 isoform X1 [K13303; EC 2.7.11.1]
* Sgk3 (107142415): serine/threonine-protein kinase Sgk3 isoform X2 [K13304; EC 2.7.11.1]
* Tgfb1 (107151630): transforming growth factor beta-1 proprotein [K13375]
* Tgfb2 (107140543): transforming growth factor beta-2 proprotein isoform X2 [K13376]
* Tgfb3 (107149439): transforming growth factor beta-3 proprotein [K13377]
* Homer3 (107145367): homer protein homolog 3 [K15010]
* Homer2 (107148388): homer protein homolog 2 isoform X3 [K15010]
* Homer1 (107152313): homer protein homolog 1 isoform X2 [K15010]
* Bnip3 (125612741): BCL2\/adenovirus E1B 19 kDa protein-interacting protein 3 isoform X1 [K15464]
* Bcl6 (107154365): B-cell lymphoma 6 protein [K15618]
* Irs1 (107138750): insulin receptor substrate 1 [K16172]
* Rbl2 (107144869): retinoblastoma-like protein 2 [K16332]
* Bcl2l11 (107154151): bcl-2-like protein 11 isoform X1 [K16341]
* 107146610: insulin receptor substrate 2-like [K17445]
* Agap2 (107140115): arf-GAP with GTPase, ANK repeat and PH domain-containing protein 2 isoform X2 [K17848]
* Ccnb2 (107138063): G2/mitotic-specific cyclin-B2 [K21770]
* Ccnb3 (107159808): G2/mitotic-specific cyclin-B3 [K21771]
* Smad3 (107137992): mothers against decapentaplegic homolog 3 isoform X2 [K23605]
* Depp1 (107153382): protein DEPP1 [K27679]
